Organism: Spongiivirga citrea. Proteins placed by automatic annotation (unreviewed entries).

Sub-pathway: glutathione from L-cysteine and L-glutamate
Step 2 of 2: glutathione synthase (EC 6.3.2.3). Genes: gshB (GWK10_04835, A0A6M0CHU3)
  gamma-L-glutamyl-L-cysteine + glycine + ATP = glutathione + ADP + phosphate + H(+) [RHEA:13557]

Pathway: glutathione biosynthesis (sulfur metabolism) in Spongiivirga citrea.
